# Coenzyme metabolism > tetrahydrofolate metabolism > p-aminobenzoate biosynthesis

Organism: Miscanthus sinensis
Source: MapMan bin assignment (PLAZA 5.0)

Coenzyme metabolism > tetrahydrofolate metabolism > p-aminobenzoate biosynthesis > aminodeoxychorismate synthase (3):
- Misin18G253300
- Misin19G239500
- Misin19G239600

Coenzyme metabolism > tetrahydrofolate metabolism > p-aminobenzoate biosynthesis > aminodeoxychorismate lyase (5):
Misin05G001900, Misin05G007000, Misin07G368700, Misin08G117100, Misin16G096300

Identifier: 7.5.1
Parent bin: Coenzyme metabolism > tetrahydrofolate metabolism
Child terms with annotated genes: Coenzyme metabolism > tetrahydrofolate metabolism > p-aminobenzoate biosynthesis > aminodeoxychorismate synthase (3); Coenzyme metabolism > tetrahydrofolate metabolism > p-aminobenzoate biosynthesis > aminodeoxychorismate lyase (5)
